A KEGG organism pathway
Organism: Kaistella antarctica (Prokaryotes > Bacteria > Bacteroidota > Kaistella)
The steps and any description are KEGG's general ones. This genome's genes are matched to them by orthology.
Only part of this genome's gene assignments is listed here.

## Reactions
UDP-N-acetyl-alpha-D-glucosamine => UDP-N-acetyl-3-(1-carboxyvinyl)-D-glucosamine. Phosphoenolpyruvate + UDP-N-acetyl-alpha-D-glucosamine <=> UDP-N-acetyl-3-(1-carboxyvinyl)-D-glucosamine + Orthophosphate (R00660, EC 2.5.1.7). Catalysed by UDP-N-acetylglucosamine 1-carboxyvinyltransferase: murA (NCTC13489_00095).
UDP-N-acetyl-3-(1-carboxyvinyl)-D-glucosamine => UDP-N-acetylmuramate. UDP-N-acetylmuramate + NAD+ <=> UDP-N-acetyl-3-(1-carboxyvinyl)-D-glucosamine + NADH + H+ (R03191, EC 1.3.1.98). Catalysed by UDP-N-acetylmuramate dehydrogenase: murB (NCTC13489_02656).
UDP-N-acetylmuramate => UDP-N-acetylmuramoyl-L-alanine. ATP + UDP-N-acetylmuramate + L-Alanine <=> ADP + Orthophosphate + UDP-N-acetylmuramoyl-L-alanine (R03193, EC 6.3.2.8). Catalysed by UDP-N-acetylmuramate--alanine ligase: murC_1 (NCTC13489_02176), murC_2 (NCTC13489_02232).
UDP-N-acetylmuramoyl-L-alanine => UDP-N-acetylmuramoyl-L-alanyl-D-glutamate. ATP + UDP-N-acetylmuramoyl-L-alanine + D-Glutamate <=> ADP + Orthophosphate + UDP-N-acetylmuramoyl-L-alanyl-D-glutamate (R02783, EC 6.3.2.9). Catalysed by UDP-N-acetylmuramoylalanine--D-glutamate ligase: murD (NCTC13489_02235).
UDP-N-acetylmuramoyl-L-alanyl-gamma-D-glutamyl-L-lysine + D-Alanyl-D-alanine => UDPMurNAc(oyl-L-Ala-D-gamma-Glu-L-Lys-D-Ala-D-Ala). ATP + UDP-N-acetylmuramoyl-L-alanyl-gamma-D-glutamyl-L-lysine + D-Alanyl-D-alanine <=> ADP + Orthophosphate + UDPMurNAc(oyl-L-Ala-D-gamma-Glu-L-Lys-D-Ala-D-Ala) (R04573, EC 6.3.2.10). Catalysed by Alr-MurF fusion protein: alr_2 (NCTC13489_02173); UDP-N-acetylmuramoyl-tripeptide--D-alanyl-D-alanine ligase: murF (NCTC13489_00100).
UDPMurNAc(oyl-L-Ala-D-gamma-Glu-L-Lys-D-Ala-D-Ala) + di-trans,poly-cis-Undecaprenyl phosphate => MurAc(oyl-L-Ala-D-gamma-Glu-L-Lys-D-Ala-D-Ala)-diphospho-undecaprenol. UDPMurNAc(oyl-L-Ala-D-gamma-Glu-L-Lys-D-Ala-D-Ala) + di-trans,poly-cis-Undecaprenyl phosphate <=> UMP + MurAc(oyl-L-Ala-D-gamma-Glu-L-Lys-D-Ala-D-Ala)-diphospho-undecaprenol (R05629, EC 2.7.8.13). Catalysed by phospho-N-acetylmuramoyl-pentapeptide-transferase: mraY (NCTC13489_02236).
MurAc(oyl-L-Ala-D-gamma-Glu-L-Lys-D-Ala-D-Ala)-diphospho-undecaprenol => Undecaprenyl-diphospho-N-acetylmuramoyl-(N-acetylglucosamine)-L-alanyl-gamma-D-glutamyl-L-lysyl-D-alanyl-D-alanine. MurAc(oyl-L-Ala-D-gamma-Glu-L-Lys-D-Ala-D-Ala)-diphospho-undecaprenol + UDP-N-acetyl-alpha-D-glucosamine <=> Undecaprenyl-diphospho-N-acetylmuramoyl-(N-acetylglucosamine)-L-alanyl-gamma-D-glutamyl-L-lysyl-D-alanyl-D-alanine + UDP (R05662, EC 2.4.1.227). Catalysed by UDP-N-acetylglucosamine--N-acetylmuramyl-(pentapeptide) pyrophosphoryl-undecaprenol N-acetylglucosamine transferase: murG (NCTC13489_02233).
UDP-N-acetylmuramoyl-L-alanyl-D-glutamate => UDP-N-acetylmuramoyl-L-alanyl-gamma-D-glutamyl-meso-2,6-diaminopimelate. ATP + UDP-N-acetylmuramoyl-L-alanyl-D-glutamate + meso-2,6-Diaminoheptanedioate <=> ADP + Orthophosphate + UDP-N-acetylmuramoyl-L-alanyl-gamma-D-glutamyl-meso-2,6-diaminopimelate (R02788, EC 6.3.2.13). Catalysed by UDP-N-acetylmuramoyl-L-alanyl-D-glutamate--2,6-diaminopimelate ligase: murE (NCTC13489_02237).
UDP-N-acetylmuramoyl-L-alanyl-gamma-D-glutamyl-meso-2,6-diaminopimelate + D-Alanyl-D-alanine => UDP-N-acetylmuramoyl-L-alanyl-D-glutamyl-6-carboxy-L-lysyl-D-alanyl-D-alanine. ATP + UDP-N-acetylmuramoyl-L-alanyl-gamma-D-glutamyl-meso-2,6-diaminopimelate + D-Alanyl-D-alanine <=> ADP + Orthophosphate + UDP-N-acetylmuramoyl-L-alanyl-D-glutamyl-6-carboxy-L-lysyl-D-alanyl-D-alanine (R04617, EC 6.3.2.10). Catalysed by Alr-MurF fusion protein: alr_2; UDP-N-acetylmuramoyl-tripeptide--D-alanyl-D-alanine ligase: murF.
UDP-N-acetylmuramoyl-L-alanyl-D-glutamyl-6-carboxy-L-lysyl-D-alanyl-D-alanine + di-trans,poly-cis-Undecaprenyl phosphate => Undecaprenyl-diphospho-N-acetylmuramoyl-L-alanyl-D-glutamyl-meso-2,6-diaminopimeloyl-D-alanyl-D-alanine. UDP-N-acetylmuramoyl-L-alanyl-D-glutamyl-6-carboxy-L-lysyl-D-alanyl-D-alanine + di-trans,poly-cis-Undecaprenyl phosphate <=> UMP + Undecaprenyl-diphospho-N-acetylmuramoyl-L-alanyl-D-glutamyl-meso-2,6-diaminopimeloyl-D-alanyl-D-alanine (R05630, EC 2.7.8.13). Catalysed by phospho-N-acetylmuramoyl-pentapeptide-transferase: mraY.
Undecaprenyl-diphospho-N-acetylmuramoyl-L-alanyl-D-glutamyl-meso-2,6-diaminopimeloyl-D-alanyl-D-alanine => Undecaprenyl-diphospho-N-acetylmuramoyl-(N-acetylglucosamine)-L-alanyl-D-glutamyl-meso-2,6-diaminopimeloyl-D-alanyl-D-alanine. Undecaprenyl-diphospho-N-acetylmuramoyl-L-alanyl-D-glutamyl-meso-2,6-diaminopimeloyl-D-alanyl-D-alanine + UDP-N-acetyl-alpha-D-glucosamine <=> Undecaprenyl-diphospho-N-acetylmuramoyl-(N-acetylglucosamine)-L-alanyl-D-glutamyl-meso-2,6-diaminopimeloyl-D-alanyl-D-alanine + UDP (R05032, EC 2.4.1.227). Catalysed by UDP-N-acetylglucosamine--N-acetylmuramyl-(pentapeptide) pyrophosphoryl-undecaprenol N-acetylglucosamine transferase: murG.
UDP-N-acetyl-3-(1-carboxyvinyl)-D-glucosamine => UDP-N-acetylmuramate. UDP-N-acetylmuramate + NADP+ <=> UDP-N-acetyl-3-(1-carboxyvinyl)-D-glucosamine + NADPH + H+ (R03192, EC 1.3.1.98). Catalysed by UDP-N-acetylmuramate dehydrogenase: murB.
D-Alanine <=> D-Alanyl-D-alanine. ATP + 2 D-Alanine <=> ADP + Orthophosphate + D-Alanyl-D-alanine (R01150, EC 6.3.2.4). Catalysed by D-alanine-D-alanine ligase: ddl (NCTC13489_02643).
di-trans,poly-cis-Undecaprenol => di-trans,poly-cis-Undecaprenyl phosphate. ATP + di-trans,poly-cis-Undecaprenol <=> ADP + di-trans,poly-cis-Undecaprenyl phosphate (R05626, EC 2.7.1.66). Catalysed by undecaprenol kinase: dgkA (NCTC13489_00446).
trans,trans-Farnesyl diphosphate => di-trans,poly-cis-Undecaprenyl diphosphate. trans,trans-Farnesyl diphosphate + 8 Isopentenyl diphosphate <=> di-trans,poly-cis-Undecaprenyl diphosphate + 8 Diphosphate (R06447, EC 2.5.1.31). Catalysed by undecaprenyl diphosphate synthase: uppS (NCTC13489_02420).
di-trans,poly-cis-Undecaprenyl diphosphate => di-trans,poly-cis-Undecaprenyl phosphate. di-trans,poly-cis-Undecaprenyl diphosphate + H2O <=> di-trans,poly-cis-Undecaprenyl phosphate + Orthophosphate (R05627, EC 3.6.1.27). Catalysed by undecaprenyl-diphosphatase: uppP (NCTC13489_00501); undecaprenyl-diphosphatase: NCTC13489_00192.

## Other genes on the map
penA (NCTC13489_02238): cell division protein FtsI (penicillin-binding protein 3) [K03587; EC 3.4.16.4]
rodA (NCTC13489_02234): peptidoglycan glycosyltransferase [K03588; EC 2.4.99.28]
pbpD (NCTC13489_00582): peptidoglycan glycosyltransferase [K03814; EC 2.4.99.28]
mrcA (NCTC13489_02136): penicillin-binding protein 1A [K05366; EC 2.4.99.28, 3.4.16.4]
ftsI (NCTC13489_02121): penicillin-binding protein 2 [K05515; EC 3.4.16.4]
mrdB (NCTC13489_02122): peptidoglycan glycosyltransferase [K05837; EC 2.4.99.28]

Name of this pathway: Peptidoglycan biosynthesis - Kaistella antarctica
KEGG pathway cant00550
Class: Metabolism > Glycan biosynthesis and metabolism

Peptidoglycan is a macromolecule made of long aminosugar strands cross-linked by short peptides. It forms the cell wall in bacteria surrounding the cytoplasmic membrane. The glycan strands are typically comprised of repeating N-acetylglucosamine (GlcNAc) and N-acetylmuramic acid (MurNAc) disaccharides. Each MurNAc is linked to a peptide of three to five amino acid residues. Disaccharide subunits are first assembled on the cytoplasmic side of the bacterial membrane on a polyisoprenoid anchor (lipid I and II). Polymerization of disaccharide subunits by transglycosylases and cross-linking of glycan strands by transpeptidases occur on the other side of the membrane. Bacterial cell wall biosynthesis inhibitors form a major class of antibiotics.
